AGORA2 Lactobacillus coleohominis 101 4 CHN: Starch and sucrose metabolism
Organism: Lactobacillus coleohominis 101 4 CHN
9 reactions and 8 genes.
Reactions are grouped by the subsystem they have in other AGORA2 strains.

1. 1,4-beta-D-Glucan glucohydrolase (BGLA), EC 3.2.1.21
   cellobiose + Water -> 2 D-glucose  (cytoplasm)
   Genes: g.2455.peg.975 or g.2455.peg.855
   MetaNetX MNXR6106

2. beta-glucosidase (methyl-alpha-D-glucoside) (MADGBG), EC 3.2.1.21
   Water + alpha-Methyl-D-glucoside <-> D-glucose + methanol  (cytoplasm)
   Genes: g.2455.peg.855 or g.2455.peg.975
   MetaNetX MNXR94312

3. beta-glucosidase (MBDGBG), EC 3.2.1.21
   Water + beta-Methylglucoside <-> D-glucose + methanol  (cytoplasm)
   Genes: g.2455.peg.855 or g.2455.peg.975
   MetaNetX MNXR94313

4. Maltose phosphorylase (MLTP4), EC 2.4.1.8
   Maltose + hydrogenphosphate <-> beta D-Glucose 1-phosphate + D-glucose  (cytoplasm)
   Genes: g.2455.peg.1529 and unknown gene
   MetaNetX MNXR93724

5. alpha,alpha-Trehalose:orthophosphate beta-D-glucosyltransferase (TREGLUDR2), EC 2.4.1.64
   hydrogenphosphate + Trehalose <-> beta D-Glucose 1-phosphate + D-glucose  (cytoplasm)
   Genes: g.2455.peg.1529 and unknown gene
   MetaNetX MNXR93767

6. beta-fructofuranosidase (FFSD), EC 3.2.1.26
   Water + Sucrose 6-phosphate -> D-Fructose + D-Glucose 6-phosphate  (cytoplasm)
   Genes: g.2455.peg.1361
   MetaNetX MNXR82862

7. Alpha-Glucosidase (MALT), EC 3.2.1.20
   Water + Maltose -> 2 D-glucose  (cytoplasm)
   Genes: g.2455.peg.18 or g.2455.peg.1169
   KEGG R00028; MetaNetX MNXR101350

8. trehalose-6-phosphate hydrolase (TRE6PH), EC 3.2.1.93
   Water + alpha,alpha-Trehalose 6-phosphate -> D-Glucose 6-phosphate + D-glucose  (cytoplasm)
   Genes: g.2455.peg.735
   MetaNetX MNXR93690

9. Alpha, Alpha-Trehalase (TREH), EC 3.2.1.28
   Water + Trehalose -> 2 D-glucose  (cytoplasm)
   Genes: g.2455.peg.428
   KEGG R06103; MetaNetX MNXR95163

Genes: g.2455.peg.975, g.2455.peg.855, g.2455.peg.1361, g.2455.peg.18, g.2455.peg.1169, g.2455.peg.1529, g.2455.peg.735, g.2455.peg.428